Organism: Flavobacterium terrae. Proteins placed by automatic annotation (unreviewed entries).

Sub-pathway: (S)-malate from fumarate
Step 1 of 1: fumarate hydratase (EC 4.2.1.2). Genes: fumC (SAMN05444363_0462, A0A1M6AYE5)
  (S)-malate = fumarate + H2O [RHEA:12460]

Sub-pathway: oxaloacetate from (S)-malate (quinone route)
Step 1 of 1: malate dehydrogenase (quinone) (EC 1.1.5.4). Genes: mqo (SAMN05444363_1034, A0A1M6CQF3)
  (S)-malate + a quinone = a quinol + oxaloacetate [RHEA:46012]

Sub-pathway: isocitrate from oxaloacetate
Step 1 of 2: citrate synthase (unknown stereospecificity) (EC 2.3.3.16); citrate (Si)-synthase (EC 2.3.3.1). Genes: SAMN05444363_2354 (A0A1M6FUT0)
  oxaloacetate + acetyl-CoA + H2O = citrate + CoA + H(+) [RHEA:16845]
Step 2 of 2: aconitate hydratase (EC 4.2.1.3). Genes: SAMN05444363_1431 (A0A1M6DG39)
  citrate = D-threo-isocitrate [RHEA:10336]

Sub-pathway: succinate from succinyl-CoA (ligase route)
Step 1 of 1: succinate--CoA ligase (ADP-forming) (EC 6.2.1.5); succinate--CoA ligase (GDP-forming) (EC 6.2.1.4). Genes: sucD (SAMN05444363_1716, A0A1M6ED42), sucC (SAMN05444363_2635, A0A1M6GIP9)
  succinate + ATP + CoA = succinyl-CoA + ADP + phosphate [RHEA:17661]
  GTP + succinate + CoA = succinyl-CoA + GDP + phosphate [RHEA:22120]

Pathway: tricarboxylic acid cycle (carbohydrate metabolism) in Flavobacterium terrae.
